Glycine biosynthesis in Actibacterium lipolyticum

Class: Amino-acid biosynthesis. Proteins placed by automatic annotation (unreviewed entries).

Sub-pathway: glycine from L-serine
Step 1 of 1: glycine hydroxymethyltransferase (EC 2.1.2.1). Genes: glyA1 (COL8621_00707, A0A238JN63)
  (6R)-5,10-methylene-5,6,7,8-tetrahydrofolate + glycine + H2O = (6S)-5,6,7,8-tetrahydrofolate + L-serine [RHEA:15481]
